Exopolysaccharide biosynthesis - Candidatus Xianfuyuplasma coldseepsis
KEGG pathway xcl00543
Organism: Candidatus Xianfuyuplasma coldseepsis (Prokaryotes > Bacteria > Mycoplasmatota > Xianfuyuplasma)
The steps and any description are KEGG's general ones. This genome's genes are matched to them by orthology.
Class: Metabolism > Glycan biosynthesis and metabolism

## Genes
cysE (G4Z02_04260): serine O-acetyltransferase [K00640; EC 2.3.1.30]
